L-rhamnose degradation in Streptococcus gallolyticus

Class: Carbohydrate degradation. Proteins placed by automatic annotation (unreviewed entries).

Sub-pathway: glycerone phosphate from L-rhamnose
Step 1 of 3: L-rhamnose isomerase (EC 5.3.1.14). Genes: rhaA (SAMN05660328_102409, A0A139R622)
  L-rhamnopyranose = L-rhamnulose [RHEA:23160]
Step 2 of 3: rhamnulokinase (EC 2.7.1.5). Genes: rhaB (SAMN05660328_102408, A0A1I7GZ78)
  L-rhamnulose + ATP = L-rhamnulose 1-phosphate + ADP + H(+) [RHEA:20117]
Step 3 of 3: rhamnulose-1-phosphate aldolase (EC 4.1.2.19). Genes: rhaD (SAMN05660328_102410, A0A1I7GZV4)
  L-rhamnulose 1-phosphate = (S)-lactaldehyde + dihydroxyacetone phosphate [RHEA:19689]
